Oxidative phosphorylation in Sphingopyxis alaskensis RB2256

Class: Energy metabolism. Proteins placed by automatic annotation (unreviewed entries).

Member: cytochrome-c oxidase (EC 7.1.1.9). Genes: Sala_1676 (Q1GSI3), Sala_1404 (Q1GTA4)
  4 Fe(II)-[cytochrome c] + O2 + 8 H(+)(in) = 4 Fe(III)-[cytochrome c] + 2 H2O + 4 H(+)(out) [RHEA:11436]
Other members. Genes: Sala_1673 (Q1GSI6)
